EMBL GEMs Haematospirillum jordaniae H5569: Tyrosine, Tryptophan, and Phenylalanine Metabolism
Organism: Haematospirillum jordaniae H5569
19 reactions and 20 genes.
The model file names no subsystems; reactions are grouped by the subsystem or pathway that their identifiers have in BiGG, VMH, KEGG or MetaCyc, so a group may be only a fragment of its pathway.

1. 3-deoxy-D-arabino-heptulosonate 7-phosphate synthetase, EC 2.5.1.54
   D-Erythrose 4-phosphate + H2O + Phosphoenolpyruvate => 2-Dehydro-3-deoxy-D-arabino-heptonate 7-phosphate + Phosphate  (cytosol)
   Genes: AY555_RS07035 [WP_066135117_1]

2. 3-dehydroquinate synthase, EC 4.2.3.4
   2-Dehydro-3-deoxy-D-arabino-heptonate 7-phosphate => 3-Dehydroquinate + Phosphate  (cytosol)
   Genes: aroB [WP_066132555_1]

3. 3-dehydroquinate dehydratase, irreversible, EC 4.2.1.10
   3-Dehydroquinate => 3-Dehydroshikimate + H2O  (cytosol)
   Genes: aroQ [WP_066135919_1]

4. Shikimate dehydrogenase, EC 1.1.1.282
   3-Dehydroshikimate + H+ + NADPH <=> NADP+ + Shikimate  (cytosol)
   Genes: AY555_RS03820 [WP_066133676_1]

5. Shikimate kinase, EC 2.7.1.71
   ATP + Shikimate => ADP + H+ + Shikimate 5-phosphate  (cytosol)
   Genes: AY555_RS01620 [WP_066132552_1]

6. 3-phosphoshikimate 1-carboxyvinyltransferase, EC 2.5.1.19
   Phosphoenolpyruvate + Shikimate 5-phosphate <=> 5-O-(1-Carboxyvinyl)-3-phosphoshikimate + Phosphate  (cytosol)
   Genes: aroA [WP_066133078_1]

7. Chorismate synthase, EC 4.2.3.5
   5-O-(1-Carboxyvinyl)-3-phosphoshikimate => Chorismate + Phosphate  (cytosol)
   Genes: aroC [WP_066134655_1]

8. Anthranilate synthase, EC 4.1.3.27
   Chorismate + L-Glutamine => Anthranilate + L-Glutamate + H+ + Pyruvate  (cytosol)
   Genes: AY555_RS01865 [WP_066132687_1] or (trpE [WP_066135765_1] and AY555_RS08920 [WP_066135776_1])

9. Anthranilate phosphoribosyltransferase, EC 2.4.2.18
   Anthranilate + 5-Phospho-alpha-D-ribose 1-diphosphate => Diphosphate + N-(5-Phospho-D-ribosyl)anthranilate  (cytosol)
   Genes: trpD [WP_066135778_1]

10. Phosphoribosylanthranilate isomerase (irreversible), EC 5.3.1.24
   N-(5-Phospho-D-ribosyl)anthranilate => 1-(2-Carboxyphenylamino)-1-deoxy-D-ribulose 5-phosphate  (cytosol)
   Genes: AY555_RS01785 [WP_066132637_1]

11. Indole-3-glycerol-phosphate synthase, EC 4.1.1.48
   1-(2-Carboxyphenylamino)-1-deoxy-D-ribulose 5-phosphate + H+ => C'-(3-Indolyl)-glycerol 3-phosphate + CO2 + H2O  (cytosol)
   Genes: trpC [WP_066135780_1]

12. Tryptophan synthase (indoleglycerol phosphate), EC 4.2.1.20
   C'-(3-Indolyl)-glycerol 3-phosphate + L-Serine => Glyceraldehyde 3-phosphate + H2O + L-Tryptophan  (cytosol)
   Genes: trpA [WP_066132429_1] and trpB [WP_066132432_1]

13. Tryptophan synthase (indoleglycerol phosphate), EC 4.2.1.20
   C'-(3-Indolyl)-glycerol 3-phosphate => Glyceraldehyde 3-phosphate + Indole  (cytosol)
   Genes: trpA [WP_066132429_1]

14. Tryptophan synthase (indole), EC 4.2.1.20
   Indole + L-Serine => H2O + L-Tryptophan  (cytosol)
   Genes: trpB [WP_066132432_1]

15. Phenylalanine transaminase, EC 2.6.1.9
   2-Oxoglutarate + L-Phenylalanine <=> L-Glutamate + Phenylpyruvate  (cytosol)
   Genes: AY555_RS05580 [WP_066134498_1] or AY555_RS05740 [WP_066134571_1]

16. Tyrosine transaminase, EC 2.6.1.1, 2.6.1.5, 2.6.1.57
   2-Oxoglutarate + L-Tyrosine <=> 3-(4-Hydroxyphenyl)pyruvate + L-Glutamate  (cytosol)
   Genes: AY555_RS05740 [WP_066134571_1]

17. Chorismate mutase, EC 5.4.99.5
   Chorismate => Prephenate  (cytosol)
   Genes: AY555_RS05320 [WP_066134369_1]

18. Prephenate dehydrogenase, EC 1.3.1.12
   NAD+ + Prephenate => 3-(4-Hydroxyphenyl)pyruvate + CO2 + NADH  (cytosol)
   Genes: aroA [WP_066133078_1] or AY555_RS05315 [WP_066134367_1]

19. Prephenate dehydratase, EC 4.2.1.91
   H+ + Prephenate => CO2 + H2O + Phenylpyruvate  (cytosol)
   Genes: WP_066132422.1 or AY555_RS05320 [WP_066134369_1]

Genes: trpD, AY555_RS01865, trpE, AY555_RS08920, AY555_RS05320, aroC, AY555_RS07035, aroB, aroQ, trpC, AY555_RS05580, AY555_RS05740, aroA, AY555_RS05315, WP_066132422.1, AY555_RS01785, AY555_RS03820, AY555_RS01620, trpA, trpB